A KEGG organism pathway
Organism: Oryx dammah (scimitar-horned oryx) (Eukaryotes > Animals > Mammals > Artiodactyla)
Genes are placed on KEGG's reference pathway by orthology. The organism may not use every step.

Interactions and regulation (reference wiring, genes placed by orthology):
  GSK3B has lost its interaction with CTNNB1.
  CTNNB1 activates TCF7 group (TCF7, TCF7L1, TCF7L2, LEF1).
  TCF7 group induces expression of BIRC5, MYC and CCND1.
  KRAS activates PIK3CB group (PIK3CB, PIK3CA, PIK3CD, PIK3R2, PIK3R1, 120856226 [PIK3R1_2_3]), BRAF/RAF1/ARAF and RALGDS.
  PIK3CB group activates AKT2/AKT1/AKT3.
  AKT2/AKT1/AKT3 phosphorylates GSK3B, BAD and CASP9.
  BRAF/RAF1/ARAF phosphorylates MAP2K1/MAP2K2/120860906 [MAP2K1].
  MAP2K1/MAP2K2/120860906 [MAP2K1] phosphorylates MAPK1/MAPK3/120882996 [ERK].
  MAPK1/MAPK3/120882996 [ERK] phosphorylates JUN, FOS and MYC.
  MYC induces expression of CCND1.
  FOS induces expression of CCND1.
  JUN induces expression of CCND1.
  RALGDS activates RALA/RALB.
  RALA/RALB activates RAC1 group (RAC1, RAC3, RHOA, 120858556 [RAC2], 120861180 [RAC2]).
  RAC1 group activates MAPK10/MAPK9/MAPK8.
  The complex of TGFBR1 + TGFBR2 has lost its interaction with SMAD2/120852520 [SMAD3]/120860896 [SMAD3].
  SMAD2/120852520 [SMAD3]/120860896 [SMAD3] binds SMAD4.
  CASP3 activates DCC.
  DCC has lost its interaction with the complex of CASP9 + APPL1.
  The complex of CASP9 + APPL1 has lost its interaction with CASP3.
  BAX inhibits BCL2.
  EGF activates EGFR.
  EGFR activates GRB2.
  EGFR indirectly activates PIK3CB group.
  GRB2 activates SOS1/SOS2.
  SOS1/SOS2 activates HRAS/KRAS/NRAS.
  HRAS/KRAS/NRAS activates BRAF/RAF1/ARAF.
  BRAF/RAF1/ARAF activates MAP2K1/MAP2K2/120860906 [MAP2K1] by phosphorylation.
  MAP2K1/MAP2K2/120860906 [MAP2K1] activates MAPK1/MAPK3/120882996 [ERK] by phosphorylation.
  PIK3CB group activates Phosphatidylinositol-3,4,5-trisphosphate.
  Phosphatidylinositol-3,4,5-trisphosphate activates AKT2/AKT1/AKT3.
  AKT2/AKT1/AKT3 activates MTOR.
  MTOR activates RPS6KB1/RPS6KB2.
  PMAIP1/120856907 [PMAIP1] inhibits BCL2.
  BCL2L11 inhibits BCL2.
  BAD inhibits BCL2.
  BBC3 inhibits BCL2.
  TP53 has lost its interaction with CDKN1A, GADD45A/GADD45B/GADD45G, BAX, BAK1 and DDB2.
  TGFA activates EGFR.
  EREG activates EGFR.
  AREG activates EGFR.

Genes:
  PIK3CB (120857849): phosphatidylinositol 4,5-bisphosphate 3-kinase catalytic subunit beta isoform [K00922; EC 2.7.1.153]
  PIK3CA (120871400): phosphatidylinositol 4,5-bisphosphate 3-kinase catalytic subunit alpha isoform [K00922; EC 2.7.1.153]
  PIK3CD (120880186): phosphatidylinositol 4,5-bisphosphate 3-kinase catalytic subunit delta isoform isoform X1 [K00922; EC 2.7.1.153]
  120852624: adenomatous polyposis coli protein isoform X1 [K02085]
  120861004: adenomatous polyposis coli protein isoform X1 [K02085]
  APC2 (120863696): adenomatous polyposis coli protein 2 isoform X1 [K02085]
  CTNNB1 (120867709): catenin beta-1 [K02105]
  AXIN1 (120854912): axin-1 isoform X1 [K02157]
  BAD (120874698): Bcl-2-antagonist of cell death [K02158]
  BAX (120872170): apoptosis regulator BAX isoform X1 [K02159]
  BCL2 (120880862): apoptosis regulator Bcl-2 [K02161]
  CASP3 (120865721): caspase-3 [K02187; EC 3.4.22.56]
  TCF7 (120863661): transcription factor 7 isoform X1 [K02620]
  120856226: phosphatidylinositol 3-kinase regulatory subunit gamma [K02649]
  PIK3R2 (120864210): phosphatidylinositol 3-kinase regulatory subunit beta isoform X1 [K02649]
  PIK3R1 (120879604): phosphatidylinositol 3-kinase regulatory subunit alpha isoform X1 [K02649]
  HRAS (120874214): GTPase HRas isoform X1 [K02833]
  GSK3B (120871233): glycogen synthase kinase-3 beta isoform X1 [K03083; EC 2.7.11.26]
  SOS1 (120851694): son of sevenless homolog 1 isoform X1 [K03099]
  SOS2 (120853124): son of sevenless homolog 2 [K03099]
  EGF (120862277): LOW QUALITY PROTEIN: pro-epidermal growth factor [K04357]
  EGFR (120867903): epidermal growth factor receptor [K04361; EC 2.7.10.1]
  GRB2 (120866765): growth factor receptor-bound protein 2 [K04364]
  BRAF (120877657): serine/threonine-protein kinase B-raf isoform X1 [K04365; EC 2.7.11.1]
  RAF1 (120868108): RAF proto-oncogene serine/threonine-protein kinase isoform X1 [K04366; EC 2.7.11.1]
  MAP2K1 (120852527): dual specificity mitogen-activated protein kinase kinase 1 isoform X1 [K04368; EC 2.7.12.2]
  120860906: dual specificity mitogen-activated protein kinase kinase 1 isoform X1 [K04368; EC 2.7.12.2]
  MAP2K2 (120864821): dual specificity mitogen-activated protein kinase kinase 2 isoform X1 [K04369; EC 2.7.12.2]
  MAPK1 (120871418): mitogen-activated protein kinase 1 [K04371; EC 2.7.11.24]
  MAPK3 (120876943): mitogen-activated protein kinase 3 [K04371; EC 2.7.11.24]
  120882996: mitogen-activated protein kinase 1-like [K04371; EC 2.7.11.24]
  MYC (120878883): myc proto-oncogene protein [K04377]
  FOS (120852702): proto-oncogene c-Fos [K04379]
  AXIN2 (120866533): LOW QUALITY PROTEIN: axin-2 [K04385]
  TGFBR2 (120867879): TGF-beta receptor type-2 isoform X1 [K04388; EC 2.7.11.30]
  RAC1 (120856144): ras-related C3 botulinum toxin substrate 1 [K04392]
  CASP9 (120880582): caspase 9 [K04399; EC 3.4.22.62]
  GADD45A (120857017): growth arrest and DNA damage-inducible protein GADD45 alpha [K04402]
  GADD45B (120864775): growth arrest and DNA damage-inducible protein GADD45 beta [K04402]
  GADD45G (120864843): growth arrest and DNA damage-inducible protein GADD45 gamma [K04402]
  MAPK10 (120861535): mitogen-activated protein kinase 10 isoform X1 [K04440; EC 2.7.11.24]
  MAPK9 (120864358): mitogen-activated protein kinase 9 isoform X1 [K04440; EC 2.7.11.24]
  MAPK8 (120865345): mitogen-activated protein kinase 8 isoform X1 [K04440; EC 2.7.11.24]
  JUN (120857086): transcription factor AP-1 [K04448]
  TP53 (120866037): cellular tumor antigen p53 isoform X1 [K04451]
  AKT2 (120872394): RAC-beta serine/threonine-protein kinase isoform X1 [K04456; EC 2.7.11.1]
  AKT1 (120875130): RAC-alpha serine/threonine-protein kinase [K04456; EC 2.7.11.1]
  AKT3 (120880303): RAC-gamma serine/threonine-protein kinase isoform X1 [K04456; EC 2.7.11.1]
  TCF7L1 (120851515): transcription factor 7-like 1 [K04490]
  TCF7L2 (120873902): transcription factor 7-like 2 isoform X1 [K04491]
  LEF1 (120861741): lymphoid enhancer-binding factor 1 isoform X1 [K04492]
  SMAD2 (120881010): mothers against decapentaplegic homolog 2 [K04500]
  SMAD4 (120880976): mothers against decapentaplegic homolog 4 [K04501]
  CCND1 (120874144): G1/S-specific cyclin-D1 [K04503]
  RHOA (120868267): transforming protein RhoA [K04513]
  TGFBR1 (120862774): TGF-beta receptor type-1 isoform X1 [K04674; EC 2.7.11.30]
  RPS6KB1 (120866437): ribosomal protein S6 kinase beta-1 isoform X1 [K04688; EC 2.7.11.1]
  RPS6KB2 (120874776): ribosomal protein S6 kinase beta-2 isoform X1 [K04688; EC 2.7.11.1]
  CDKN1A (120870199): cyclin-dependent kinase inhibitor 1 [K06625]
  DCC (120880813): deleted in colorectal carcinoma [K06765]
  MTOR (120880214): serine/threonine-protein kinase mTOR [K07203; EC 2.7.11.1]
  KRAS (120858492): GTPase KRas isoform X1 [K07827]
  NRAS (120856043): GTPase NRas [K07828]
  RALA (120877262): ras-related protein Ral-A [K07834]
  RALB (120854715): ras-related protein Ral-B isoform X1 [K07835]
  120858556: ras-related C3 botulinum toxin substrate 2 [K07860]
  120861180: ras-related C3 botulinum toxin substrate 2 [K07860]
  RAC3 (120866883): ras-related C3 botulinum toxin substrate 3 isoform X1 [K07861]
  BIRC5 (120866827): baculoviral IAP repeat-containing protein 5 isoform X1 [K08731]
  RALGDS (120852130): ral guanine nucleotide dissociation stimulator [K08732]
  APPL1 (120867954): DCC-interacting protein 13-alpha [K08733]
  MLH1 (120867840): DNA mismatch repair protein MLH1 [K08734]
  MSH2 (120851730): DNA mismatch repair protein MSH2 [K08735]
  MSH3 (120863313): DNA mismatch repair protein MSH3 [K08736]
  MSH6 (120851749): DNA mismatch repair protein MSH6 [K08737]
  120853102: cytochrome c [K08738]
  120868878: cytochrome c-like [K08738]
  120869738: cytochrome c [K08738]
  120879858: cytochrome c-like [K08738]
  120881956: cytochrome c-like [K08738]
  TGFA (120851642): protransforming growth factor alpha isoform X1 [K08774]
  ARAF (120882071): serine\/threonine-protein kinase A-Raf isoform X1 [K08845; EC 2.7.11.1]
  AREG (120861445): amphiregulin [K09782]
  EREG (120861444): epiregulin [K09784]
  120856907: phorbol-12-myristate-13-acetate-induced protein 1 [K10131]
  PMAIP1 (120880879): phorbol-12-myristate-13-acetate-induced protein 1 [K10131]
  BBC3 (120872234): bcl-2-binding component 3 [K10132]
  DDB2 (120876950): DNA damage-binding protein 2 [K10140]
  TGFB1 (120872413): transforming growth factor beta-1 proprotein isoform X1 [K13375]
  TGFB2 (120880130): transforming growth factor beta-2 proprotein isoform X1 [K13376]
  TGFB3 (120852691): transforming growth factor beta-3 proprotein [K13377]
  BAK1 (120869828): bcl-2 homologous antagonist/killer [K14021]
  BCL2L11 (120883514): Bcl-2-like protein 11 [K16341]
  120852520: mothers against decapentaplegic homolog 3 isoform X1 [K23605]
  120860896: mothers against decapentaplegic homolog 3 isoform X1 [K23605]

The pathway described above: Colorectal cancer - Oryx dammah (scimitar-horned oryx)
KEGG pathway oda05210
Class: Human Diseases > Cancer: specific types
